Protein homeostasis > ubiquitin-proteasome system > 26S proteasome > 19S regulatory particle > lid subcomplex > regulatory component RPN9
Physcomitrium patens, MapMan bin assignment (MapMan store resource 542)

Identifier: 19.2.5.2.2.6
Parent bin: Protein homeostasis > ubiquitin-proteasome system > 26S proteasome > 19S regulatory particle > lid subcomplex

Genes assigned to this bin (2):
- pp3c15_23390v3.1
- pp3c9_24880v3.1
